(S)-3-hydroxy-3-methylglutaryl-CoA degradation in Salpingoeca rosetta

Class: Metabolic intermediate metabolism. Proteins placed by automatic annotation (unreviewed entries).

Sub-pathway: acetoacetate from (S)-3-hydroxy-3-methylglutaryl-CoA
Step 1 of 1: hydroxymethylglutaryl-CoA lyase (EC 4.1.3.4). Genes: PTSG_09121 (F2UMS7)
  (3S)-3-hydroxy-3-methylglutaryl-CoA = acetoacetate + acetyl-CoA [RHEA:24404]
